Organism: Brachypodium distachyon
Source: MapMan bin assignment (PLAZA 5.0)

Genes assigned to this bin (1):
- LOC100834501 (heterodimeric geranylgeranyl pyrophosphate synthase small subunit, chloroplastic)

MapMan bin: Secondary metabolism > terpenoids > isoprenyl diphosphate biosynthesis > geranyl diphosphate synthase complex > regulatory subunit SSU/IDS12
Identifier: 9.1.3.1.2
Parent bin: Secondary metabolism > terpenoids > isoprenyl diphosphate biosynthesis > geranyl diphosphate synthase complex
